Riboflavin biosynthesis in Richelia intracellularis HH01

Class: Cofactor biosynthesis. Proteins placed by automatic annotation (unreviewed entries).

Sub-pathway: 2-hydroxy-3-oxobutyl phosphate from D-ribulose 5-phosphate
Step 1 of 1: 3,4-dihydroxy-2-butanone-4-phosphate synthase (EC 4.1.99.12); GTP cyclohydrolase II (EC 3.5.4.25). Genes: ribBA (RINTHH_18950, M1X368)
  D-ribulose 5-phosphate = (2S)-2-hydroxy-3-oxobutyl phosphate + formate + H(+) [RHEA:18457]
  GTP + 4 H2O = 2,5-diamino-6-hydroxy-4-(5-phosphoribosylamino)-pyrimidine + formate + 2 phosphate + 3 H(+) [RHEA:23704]

Sub-pathway: 5-amino-6-(D-ribitylamino)uracil from GTP
Step 2 of 4: diaminohydroxyphosphoribosylaminopyrimidine deaminase (EC 3.5.4.26); 5-amino-6-(5-phosphoribosylamino)uracil reductase (EC 1.1.1.193). Genes: RINTHH_19370 (M1X039)
  2,5-diamino-6-hydroxy-4-(5-phosphoribosylamino)-pyrimidine + H2O + H(+) = 5-amino-6-(5-phospho-D-ribosylamino)uracil + NH4(+) [RHEA:21868]
  5-amino-6-(5-phospho-D-ribitylamino)uracil + NADP(+) = 5-amino-6-(5-phospho-D-ribosylamino)uracil + NADPH + H(+) [RHEA:17845]

Sub-pathway: riboflavin from 2-hydroxy-3-oxobutyl phosphate and 5-amino-6-(D-ribitylamino)uracil
Step 1 of 2: 6,7-dimethyl-8-ribityllumazine synthase (EC 2.5.1.78). Genes: ribH (RINTHH_15300, M1X2Z5)
  (2S)-2-hydroxy-3-oxobutyl phosphate + 5-amino-6-(D-ribitylamino)uracil = 6,7-dimethyl-8-(1-D-ribityl)lumazine + phosphate + 2 H2O + H(+) [RHEA:26152]
